Histidine metabolism in Chryseobacterium frigidisoli DSM 26000
Subsystem of EMBL GEMs Chryseobacterium frigidisoli DSM 26000, a genome-scale metabolic model of Chryseobacterium frigidisoli DSM 26000. It holds 13 reactions and 14 genes.
The model file names no subsystems; reactions are grouped by the subsystem or pathway that their identifiers have in BiGG, VMH, KEGG or MetaCyc, so a group may be only a fragment of its pathway.

1. Formimidoylglutamase, EC 3.5.3.8
   H+ + H2O + N-Formimidoyl-L-glutamate => L-Glutamate + Formamide  (cytosol)
   Genes: WP_090079808.1

2. Histidinol-phosphate transaminase, EC 2.6.1.9
   L-Glutamate + 3-(Imidazol-4-yl)-2-oxopropyl phosphate => 2-Oxoglutarate + L-Histidinol phosphate  (cytosol)
   Genes: WP_090078220.1

3. Histidinol-phosphatase, EC 3.1.3.15
   H2O + L-Histidinol phosphate => L-Histidinol + Phosphate  (cytosol)
   Genes: WP_090078221.1

4. Histidinol dehydrogenase, EC 1.1.1.23
   H2O + L-Histidinol + 2 NAD+ => 3 H+ + L-Histidine + 2 NADH  (cytosol)
   Genes: WP_090078219.1

5. Histidase r, EC 4.3.1.3
   L-Histidine => Ammonium + Urocanate  (cytosol)
   Genes: WP_090081714.1

6. Urocanase, EC 4.2.1.49
   H2O + Urocanate => 4-Imidazolone-5-propanoate  (cytosol)
   Genes: WP_090078414.1

7. Phosphoribosylpyrophosphate synthetase, EC 2.7.6.1
   ATP + Alpha-D-Ribose 5-phosphate <=> AMP + H+ + 5-Phospho-alpha-D-ribose 1-diphosphate  (cytosol)
   Genes: WP_090080716.1

8. ATP phosphoribosyltransferase, EC 2.4.2.17
   ATP + 5-Phospho-alpha-D-ribose 1-diphosphate => Diphosphate + 1-(5-Phosphoribosyl)-ATP  (cytosol)
   Genes: WP_090078218.1

9. Phosphoribosyl-ATP pyrophosphatase, EC 3.6.1.31
   H2O + 1-(5-Phosphoribosyl)-ATP => H+ + Diphosphate + 1-(5-Phosphoribosyl)-AMP  (cytosol)
   Genes: WP_090078219.1 or WP_090078225.1

10. Phosphoribosyl-AMP cyclohydrolase, EC 3.5.4.19
   H2O + 1-(5-Phosphoribosyl)-AMP => 1-(5-Phosphoribosyl)-5-[(5-phosphoribosylamino)methylideneamino]imidazole-4-carboxamide  (cytosol)
   Genes: WP_090078219.1 or WP_090078225.1

11. 1-(5-phosphoribosyl)-5-[(5-phosphoribosylamino)methylideneamino)imidazole-4-carboxamide isomerase, EC 5.3.1.16
   1-(5-Phosphoribosyl)-5-[(5-phosphoribosylamino)methylideneamino]imidazole-4-carboxamide <=> 5-[(5-phospho-1-deoxyribulos-1-ylamino)methylideneamino]-1-(5-phosphoribosyl)imidazole-4-carboxamide  (cytosol)
   Genes: WP_090078223.1

12. Imidazole-glycerol-3-phosphate synthase, EC 4.1.3.-
   L-Glutamine + 5-[(5-phospho-1-deoxyribulos-1-ylamino)methylideneamino]-1-(5-phosphoribosyl)imidazole-4-carboxamide => 5-Amino-1-(5-Phospho-D-ribosyl)imidazole-4-carboxamide + D-erythro-1-(Imidazol-4-yl)glycerol 3-phosphate + L-Glutamate + H+  (cytosol)
   Genes: (WP_090078222.1 and WP_090079317.1) or (WP_090078224.1 and WP_090079318.1)

13. Imidazoleglycerol-phosphate dehydratase, EC 4.2.1.19
   D-erythro-1-(Imidazol-4-yl)glycerol 3-phosphate => H2O + 3-(Imidazol-4-yl)-2-oxopropyl phosphate  (cytosol)
   Genes: WP_090078221.1